One subsystem of Path2Models BMID000000140267, a genome-scale metabolic model of Korarchaeum cryptofilum (strain OPF8): 19 reactions and 20 genes.
The model assigns no subsystems; reactions are grouped by the KEGG pathway of their KEGG reaction, so a group may be only a fragment of its pathway. Arrows are two-way because the pipeline did not curate directions.

reaction | equation | compartment | EC | gene rule | PMID
Acetyl-CoA:acetyl-CoA C-acetyltransferase | CoA + acetoacetyl-CoA(4-) ⇌ 2 acetyl-CoA(4-) | intracellular | 2.3.1.16, 2.3.1.9 | KCR_RS05370 or KCR_RS06075 | -
acetyl-CoA:oxaloacetate C-acetyltransferase (thioester-hydrolysing) | H2O + acetyl-CoA(4-) + oxaloacetate ⇌ H(+) + CoA + citrate | intracellular | 2.3.3.1, 2.3.3.3, 4.1.3.7 | - | -
citrate hydro-lyase (cis-aconitate-forming) | H2O + cis-aconitate(3-) ⇌ citrate | intracellular | 4.2.1.3, 4.2.1.4 | MetaCyc_GH12_1265_MONOMER | -
L-Glutamate:ammonia ligase (ADP-forming) | H(+) + L-glutamine zwitterion + ADP + phosphate ⇌ NH4(+) + ATP + L-glutamate | intracellular | 6.3.1.2 | KCR_RS05040 or MetaCyc_GH12_976_MONOMER | -
L-glutamate:ferredoxin oxidoreductase (transaminating) | 2 H(+) + 2 reduced ferredoxin + 2-oxoglutarate + L-glutamine zwitterion ⇌ 2 oxidized ferredoxin + 2 L-glutamate | intracellular | 1.4.7.1 | MetaCyc_GH12_169_MONOMER or MetaCyc_GH12_349_MONOMER or MetaCyc_GH12_781_MONOMER | -
glycine synthase | glycine + (6S)-5,6,7,8-tetrahydrofolate + NAD(+) ⇌ NADH(2-) + CO(2) + NH4(+) + (6R)-5,10-methylenetetrahydrofolate | intracellular | 1.4.4.2, 1.8.1.4, 2.1.2.10 | KCR_RS07470 or gcvT or MetaCyc_GH12_1192_MONOMER | -
5,10-Methylenetetrahydrofolate:glycine hydroxymethyltransferase | (6R)-5,10-methylenetetrahydrofolate + H2O + glycine ⇌ L-serine + (6S)-5,6,7,8-tetrahydrofolate | intracellular | 2.1.2.1 | glyA or gcvT or MetaCyc_GH12_992_MONOMER | -
L-Serine:glyoxylate aminotransferase | L-serine + glyoxylate ⇌ glycine + 3-hydroxypyruvate | intracellular | 2.6.1.45 | glyA | -
D-Glycerate:NAD+ 2-oxidoreductase | H(+) + NADH(2-) + 3-hydroxypyruvate ⇌ D-glycerate + NAD(+) | intracellular | 1.1.1.26, 1.1.1.29, 1.1.1.79, 1.1.1.81 | gyaR | -
D-Glycerate:NADP+ 2-oxidoreductase | H(+) + 3-hydroxypyruvate + NADPH ⇌ D-glycerate + NADP(+) | intracellular | 1.1.1.79, 1.1.1.81, 1.1.1.92 | gyaR or MetaCyc_GH12_1287_MONOMER | -
glycolate:NADP+ oxidoreductase | H(+) + NADPH + glyoxylate ⇌ glycolate + NADP(+) | intracellular | 1.1.1.26, 1.1.1.79 | KCR_RS04865 or gyaR | -
Glycolate:oxygen 2-oxidoreductase | hydrogen peroxide + glyoxylate ⇌ glycolate + dioxygen | intracellular | 1.1.3.-, 1.1.3.15 | KCR_RS04865 or gyaR | -
Glycolate:NAD+ oxidoreductase | H(+) + NADH(2-) + glyoxylate ⇌ glycolate + NAD(+) | intracellular | 1.1.1.26, 1.1.1.29, 1.1.1.79 | gyaR or KCR_RS04865 or MetaCyc_GH12_1587_MONOMER | -
glycolate:acceptor 2-oxidoreductase | AH2 + glyoxylate ⇌ glycolate + an oxidized electron acceptor | intracellular | 1.1.99.14 | KCR_RS04865 or gyaR | -
(S)-malate:NAD+ oxidoreductase | H(+) + NADH(2-) + oxaloacetate ⇌ NAD(+) + (S)-malate | intracellular | 1.1.1.299, 1.1.1.37, 1.1.1.38 | - | -
10-Formyltetrahydrofolate amidohydrolase | H2O + 10-formyltetrahydrofolate(2-) ⇌ H(+) + formate + (6S)-5,6,7,8-tetrahydrofolate | intracellular | 3.5.1.10 | - | -
Formamide amidohydrolase | formamide + H2O ⇌ NH4(+) + formate | intracellular | 3.5.1.49 | MetaCyc_GH12_1052_MONOMER | -
(R,R)-tartrate hydro-lyase (oxaloacetate-forming) | H2O + oxaloacetate ⇌ L-tartrate | intracellular | 4.2.1.32, 4.2.1.81 | MetaCyc_GH12_98_MONOMER | -
(3R)-3-Hydroxybutanoyl-CoA hydro-lyase | H2O + crotonoyl-CoA(4-) ⇌ (R)-3-hydroxybutanoyl-CoA(4-) | intracellular | 1.1.1.36, 4.2.1.55 | MetaCyc_GH12_118_MONOMER | -

Subsystem: Glyoxylate and dicarboxylate metabolism